Organism: Iodobacter fluviatilis. Proteins placed by automatic annotation (unreviewed entries).

Member: glucose-6-phosphate isomerase (EC 5.3.1.9). Genes: pgi (C1H71_12245, A0A7G3GAP6)
  alpha-D-glucose 6-phosphate = beta-D-fructose 6-phosphate [RHEA:11816]
Member: triose-phosphate isomerase (EC 5.3.1.1). Genes: tpiA (C1H71_04375, A0A7G3GDH0), tpiA (C1H71_18705, A0A7G3GEP9)
  D-glyceraldehyde 3-phosphate = dihydroxyacetone phosphate [RHEA:18585]

Pathway: gluconeogenesis (carbohydrate biosynthesis) in Iodobacter fluviatilis.
